# Methane metabolism - Cylindrospermopsis curvispora
KEGG pathway ccur00680
Organism: Cylindrospermopsis curvispora (Prokaryotes > Bacteria > Cyanobacteriota > Raphidiopsis)
The steps and any description are KEGG's general ones. This genome's genes are matched to them by orthology.
Class: Metabolism > Energy metabolism

Methane is metabolized principally by methanotrophs and methanogens in the global carbon cycle. Methanotrophs consume methane as the only source of carbon, while methanogens produce methane as a metabolic byproduct. Methylotrophs, which are microorganisms that can obtain energy for growth by oxidizing one-carbon compounds, such as methanol and methane, are situated between methanotrophs and methanogens. Methanogens can obtain energy for growth by converting a limited number of substrates to methane under anaerobic conditions. Three types of methanogenic pathways are known: CO2 to methane, methanol to methane, and acetate to methane. Methanogens use 2-mercaptoethanesulfonate (CoM; coenzyme M) as the terminal methyl carrier in methanogenesis and have four enzymes for CoM biosynthesis. Coenzyme B-Coenzyme M heterodisulfide reductase (Hdr), requiring for the final reaction steps of methanogenic pathway, is divided into two types: cytoplasmic HdrABC in most methanogens and membrane-bound HdrED in Methanosarcina species. In methanotrophs and methyltrophs methane is oxidized to form formaldehyde, which is at the diverging point for further oxidation to CO2 for energy source and assimilation for biosynthesis. There are three pathways that convert formaldehyde to C2 or C3 compounds: serine pathway, ribulose monophosphate pathway, and xylulose monophosphate pathway. The first two pathways are found in prokaryotes and the third is found in yeast. As a special case of methylotrophs, various amines can be used as carbon sources in trimethylamine metabolism.

[Formaldehyde assimilation, xylulose monophosphate pathway (module M00344, partly present)]
1. Formaldehyde => Glycerone. Reaction R01440. No gene is listed for this step.
2. Glycerone => Glycerone phosphate. Reaction R01011. No gene is listed for this step.
3. Glycerone phosphate <=> D-Fructose 1,6-bisphosphate. D-Fructose 1,6-bisphosphate <=> Glycerone phosphate + D-Glyceraldehyde 3-phosphate (R01068, EC 4.1.2.13). Catalysed by fructose-bisphosphate aldolase, class II: fba (IAR63_12510).
4. D-Fructose 1,6-bisphosphate => D-Fructose 6-phosphate. D-Fructose 1,6-bisphosphate + H2O <=> D-Fructose 6-phosphate + Orthophosphate (R00762, EC 3.1.3.11). Catalysed by fructose-1,6-bisphosphatase I: fbp (IAR63_06330); fructose-1,6-bisphosphatase II / sedoheptulose-1,7-bisphosphatase: glpX (IAR63_15320).

[Further reactions]
  Glycine => L-Serine. 5,10-Methylenetetrahydrofolate + Glycine + H2O <=> Tetrahydrofolate + L-Serine (R00945, EC 2.1.2.1). Catalysed by glycine hydroxymethyltransferase: IAR63_05350.
  2-Phospho-D-glycerate <=> Phosphoenolpyruvate. 2-Phospho-D-glycerate <=> Phosphoenolpyruvate + H2O (R00658, EC 4.2.1.11). Catalysed by enolase 1/2/3: eno (IAR63_03860).
  Phosphoenolpyruvate => Oxaloacetate. Orthophosphate + Oxaloacetate <=> H2O + Phosphoenolpyruvate + CO2 (R00345, EC 4.1.1.31). Catalysed by phosphoenolpyruvate carboxylase: ppc (IAR63_00175).
  Acetate <=> Acetyl-CoA. ATP + Acetate + CoA <=> AMP + Diphosphate + Acetyl-CoA (R00235, EC 6.2.1.1). Catalysed by acetyl-CoA synthetase: acs (IAR63_09855).
  5-Amino-6-(1-D-ribitylamino)uracil => 5-Amino-5-(4-hydroxybenzyl)-6-(D-ribitylimino)-5,6-dihydrouracil. 5-Amino-6-(1-D-ribitylamino)uracil + L-Tyrosine + S-Adenosyl-L-methionine <=> 5-Amino-5-(4-hydroxybenzyl)-6-(D-ribitylimino)-5,6-dihydrouracil + Iminoglycine + L-Methionine + 5'-Deoxyadenosine (R12161, EC 2.5.1.147). Catalysed by 5-amino-6-(D-ribitylamino)uracil---L-tyrosine 4-hydroxyphenyl transferase: cofH (IAR63_12380).
  5-Amino-5-(4-hydroxybenzyl)-6-(D-ribitylimino)-5,6-dihydrouracil => 7,8-Didemethyl-8-hydroxy-5-deazariboflavin. 5-Amino-5-(4-hydroxybenzyl)-6-(D-ribitylimino)-5,6-dihydrouracil + S-Adenosyl-L-methionine <=> 7,8-Didemethyl-8-hydroxy-5-deazariboflavin + Ammonia + L-Methionine + 5'-Deoxyadenosine (R12162, EC 4.3.1.32). Catalysed by 7,8-didemethyl-8-hydroxy-5-deazariboflavin synthase: cofG (IAR63_10960).
  (2R)-O-Phospho-3-sulfolactate => (2R)-3-Sulfolactate. (2R)-O-Phospho-3-sulfolactate + H2O <=> (2R)-3-Sulfolactate + Orthophosphate (R05789, EC 3.1.3.71). Catalysed by 2-phosphosulfolactate phosphatase: IAR63_03455.
  D-Fructose 6-phosphate => D-Fructose 1,6-bisphosphate. ATP + D-Fructose 6-phosphate <=> ADP + D-Fructose 1,6-bisphosphate (R00756, EC 2.7.1.11). Catalysed by ATP-dependent phosphofructokinase / diphosphate-dependent phosphofructokinase: IAR63_06290.
  3-Phospho-D-glycerate => 3-Phosphonooxypyruvate. 3-Phospho-D-glycerate + NAD+ <=> 3-Phosphonooxypyruvate + NADH + H+ (R01513, EC 1.1.1.95). Catalysed by D-3-phosphoglycerate dehydrogenase / 2-oxoglutarate reductase: IAR63_06850.
  L-Serine => 5,10-Methylenetetrahydromethanopterin. L-Serine + 5,6,7,8-Tetrahydromethanopterin <=> 5,10-Methylenetetrahydromethanopterin + Glycine + H2O (R09099, EC 2.1.2.1). Catalysed by glycine hydroxymethyltransferase: IAR63_05350.
  2-Phospho-D-glycerate <=> 3-Phospho-D-glycerate (R01518, EC 5.4.2.12). Catalysed by 2,3-bisphosphoglycerate-independent phosphoglycerate mutase: IAR63_00760.
  Pyruvate => Phosphoenolpyruvate. ATP + Pyruvate + H2O <=> AMP + Phosphoenolpyruvate + Orthophosphate (R00199, EC 2.7.9.2). Catalysed by pyruvate, water dikinase: IAR63_04040, ppsA (IAR63_06300), IAR63_07935.

[Compounds on the reference map, across all species]
CO2; Pyruvate; Acetyl-CoA; Acetate; Oxaloacetate; Glycine; Glyoxylate; Formate; L-Serine; Formaldehyde; Phosphoenolpyruvate; L-Tyrosine; D-Fructose 6-phosphate; Tetrahydrofolate; Glycerone phosphate; D-Glyceraldehyde 3-phosphate; Methanol; 5,10-Methylenetetrahydrofolate; (S)-Malate; Hydroxypyruvate; Glycerone; 3-Phospho-D-glycerate; D-Ribulose 5-phosphate; Methylamine; Acetyl phosphate; D-Xylulose 5-phosphate; CO; D-Glycerate; 2-Oxoadipate; D-Fructose 1,6-bisphosphate; Tyramine; Dimethylamine; Trimethylamine; Sulfoacetaldehyde; 2-Phospho-D-glycerate; Methanofuran; Coenzyme F420; Formylmethanofuran; O-Phospho-L-serine; S-Formylglutathione; N-Methyl-L-glutamate; Reduced coenzyme F420; Trimethylamine N-oxide; 5,6,7,8-Tetrahydromethanopterin; 5-Formyl-5,6,7,8-tetrahydromethanopterin; Methane; 3-Phosphonooxypyruvate; Coenzyme M; 2-(Methylthio)ethanesulfonate; 5,10-Methenyltetrahydromethanopterin; L-Malyl-CoA; 5,10-Methylenetetrahydromethanopterin; 5-Methyl-5,6,7,8-tetrahydromethanopterin; Coenzyme B; 5-Amino-6-(1-D-ribitylamino)uracil; Coenzyme M 7-mercaptoheptanoylthreonine-phosphate heterodisulfide; 3-Sulfopyruvate; D-arabino-Hex-3-ulose 6-phosphate; (2R)-O-Phospho-3-sulfolactate; (2R)-3-Sulfolactate; S-(Hydroxymethyl)glutathione; (R)-(Homo)2-citrate; 2-Oxopimelate; 2-Oxosuberate; 7-Oxoheptanoic acid; 7-Mercaptoheptanoic acid; 7-Mercaptoheptanoylthreonine; (-)-threo-Iso(homo)2-citrate; (R)-(Homo)3-citrate; (-)-threo-Iso(homo)3-citrate; 5-Methyl-H4SPT; Tetrahydrosarcinapterin; Coenzyme F420-3; Coenzyme F420-1; Coenzyme F420-0; 7,8-Didemethyl-8-hydroxy-5-deazariboflavin; (2S)-Lactyl-2-diphospho-5'-guanosine; (2S)-2-Phospholactate; cis-(Homo)2-aconitate; cis-(Homo)3-aconitate; gamma-Glutamyltyramine; (5-Formylfuran-3-yl)methyl phosphate; [5-(Aminomethyl)furan-3-yl]methyl phosphate; [5-(Aminomethyl)furan-3-yl]methyl diphosphate; (4-{4-[2-(gamma-L-Glutamylamino)ethyl]phenoxymethyl}furan-2-yl)methanamine; 5-Amino-5-(4-hydroxybenzyl)-6-(D-ribitylimino)-5,6-dihydrouracil; Dehydro coenzyme F420-0; Enolpyruvoyl-2-diphospho-5'-guanosine

[Related pathways]
  Glycolysis / Gluconeogenesis; Pentose phosphate pathway; Glycine, serine and threonine metabolism; Lysine biosynthesis; Glyoxylate and dicarboxylate metabolism; Other carbon fixation pathways; Riboflavin metabolism; Folate biosynthesis; Nitrogen metabolism; Sulfur metabolism
